Organism: Xenorhabdus kozodoii. Proteins placed by automatic annotation (unreviewed entries).

Sub-pathway: N-formimidoyl-L-glutamate from L-histidine
Step 1 of 3: histidine ammonia-lyase (EC 4.3.1.3). Genes: hutH (Xkoz_01662, A0A2D0LD00)
  L-histidine = trans-urocanate + NH4(+) [RHEA:21232]
Step 2 of 3: urocanate hydratase (EC 4.2.1.49). Genes: hutU (Xkoz_01661, A0A2D0LCV5)
  4-imidazolone-5-propanoate = trans-urocanate + H2O [RHEA:13101]
Step 3 of 3: imidazolonepropionase (EC 3.5.2.7). Genes: hutI (Xkoz_01657, A0A2D0LD55)
  4-imidazolone-5-propanoate + H2O = N-formimidoyl-L-glutamate [RHEA:23660]

Sub-pathway: L-glutamate from N-formimidoyl-L-glutamate (hydrolase route)
Step 1 of 1: formimidoylglutamase (EC 3.5.3.8). Genes: hutG (Xkoz_01658, A0A2D0LCU7)
  N-formimidoyl-L-glutamate + H2O = formamide + L-glutamate [RHEA:22492]

Pathway: L-histidine degradation into L-glutamate (amino-acid degradation) in Xenorhabdus kozodoii.
